Menaquinone biosynthesis in Marinicauda algicola RMAR8-3

Genome GCF_017161425.1 (Alphaproteobacteria); 5 of 12 orthologous groups present.

- MenH, 2-succinyl-6-hydroxy-2,4-cyclohexadiene-1-carboxylate synthase (COG0596; EC 4.2.99.20): JW792_RS01440 (WP_135994431.1, 525 aa), JW792_RS02380 (WP_135994259.1, 336 aa), JW792_RS04970 (WP_206340904.1, 301 aa), JW792_RS05390 (WP_135996665.1, 288 aa), JW792_RS05395 (WP_241095068.1, 310 aa), JW792_RS05530 (WP_135996625.1, 295 aa), JW792_RS08530 (WP_135996126.1, 324 aa), JW792_RS09735 (WP_158291640.1, 434 aa), JW792_RS11315 (WP_135995738.1, 480 aa), JW792_RS12745 (WP_241094968.1, 325 aa), JW792_RS12915 (WP_135995447.1, 247 aa), JW792_RS13550 (WP_135995329.1, 279 aa), JW792_RS15710 (WP_135994860.1, 309 aa), JW792_RS15745 (WP_135994854.1, 317 aa), JW792_RS16240 (WP_135994761.1, 466 aa), JW792_RS16645 (WP_158291522.1, 360 aa)
  5-enolpyruvoyl-6-hydroxy-2-succinyl-cyclohex-3-ene-1-carboxylate = (1R,6R)-6-hydroxy-2-succinyl-cyclohexa-2,4-diene-1-carboxylate + pyruvate
- MenE/FadK, O-succinylbenzoic acid-CoA ligase (COG0318; EC 6.2.1.26): JW792_RS02515 (WP_135994236.1, 526 aa), JW792_RS04105 (WP_135997422.1, 546 aa), JW792_RS05370 (WP_158291633.1, 608 aa), JW792_RS13755 (WP_135995294.1, 545 aa), JW792_RS16070 (WP_135994795.1, 433 aa), JW792_RS16565 (WP_135994703.1, 603 aa)
  2-succinylbenzoate + ATP + CoA = 2-succinylbenzoyl-CoA + AMP + diphosphate
- FadM, 1,4-dihydroxy-2-naphthoyl-CoA hydrolase (COG0824; EC 3.1.2.28): JW792_RS01635 (WP_135994395.1, 307 aa), JW792_RS06740 (WP_241095087.1, 182 aa), JW792_RS11770 (WP_135995656.1, 145 aa), JW792_RS12560 (WP_135995513.1, 146 aa), JW792_RS16275 (WP_135994754.1, 148 aa)
  1,4-dihydroxy-2-naphthoyl-CoA + H2O = 1,4-dihydroxy-2-naphthoate + CoA + H(+)
- Add, 6-amino-6-deoxyfutalosine deaminase (COG1816; EC 3.5.4.40): JW792_RS01840 (WP_135994357.1, 335 aa)
  6-amino-6-deoxyfutalosine + H2O + H(+) = futalosine + NH4(+)
- MtnN, Futalosine hydrolase (COG0775; EC 3.2.2.26): JW792_RS07780 (WP_135996266.1, 499 aa)
  futalosine + H2O = dehypoxanthine futalosine + hypoxanthine
Not found in this genome: MenF (COG1169), MenD (COG1165), MenC (COG1441), MenB (COG0447), MenA (COG1575), MqnA (COG1427), MqnD (COG2107)
